Pathway: O-Antigen nucleotide sugar biosynthesis - Streptomyces gobiensis
KEGG pathway sgob00541
Organism: Streptomyces gobiensis (Prokaryotes > Bacteria > Actinomycetota > Streptomyces)
Projected from a reference pathway through KEGG orthologs, so not all of it need apply to this organism.
Class: Metabolism > Glycan biosynthesis and metabolism

## ADP-LDmanHep biosynthesis, sedoheptulose-7P => ADP-LDmanHep (module M00064, partly present)
1. Sedoheptulose 7-phosphate <=> D-glycero-beta-D-manno-Heptose 7-phosphate (R05645, EC 5.3.1.28). Catalysed by D-sedoheptulose 7-phosphate isomerase: test1122_07610.
2. D-glycero-beta-D-manno-Heptose 7-phosphate => D-glycero-beta-D-manno-Heptose 1,7-bisphosphate. ATP + D-glycero-beta-D-manno-Heptose 7-phosphate <=> ADP + D-glycero-beta-D-manno-Heptose 1,7-bisphosphate (R05646, EC 2.7.1.167). Catalysed by D-beta-D-heptose 7-phosphate kinase / D-beta-D-heptose 1-phosphate adenosyltransferase: rfaE2 (test1122_07605).
3. D-glycero-beta-D-manno-Heptose 1,7-bisphosphate => D-glycero-beta-D-manno-Heptose 1-phosphate. D-glycero-beta-D-manno-Heptose 1,7-bisphosphate + H2O <=> D-glycero-beta-D-manno-Heptose 1-phosphate + Orthophosphate (R05647, EC 3.1.3.82). Catalysed by D-glycero-D-manno-heptose 1,7-bisphosphate phosphatase: test1122_07630.
4. D-glycero-beta-D-manno-Heptose 1-phosphate => ADP-D-glycero-beta-D-manno-heptose. ATP + D-glycero-beta-D-manno-Heptose 1-phosphate <=> Diphosphate + ADP-D-glycero-beta-D-manno-heptose (R05644, EC 2.7.7.70). Catalysed by D-beta-D-heptose 7-phosphate kinase / D-beta-D-heptose 1-phosphate adenosyltransferase: rfaE2.
5. ADP-D-glycero-beta-D-manno-heptose => ADP-L-glycero-beta-D-manno-heptose. Reaction R05176. No gene is listed for this step.

## dTDP-L-Rha biosynthesis, Glc-1P => dTDP-L-Rha (module M00793, partly present)
1. D-Glucose 1-phosphate => dTDP-glucose. dTTP + D-Glucose 1-phosphate <=> Diphosphate + dTDP-glucose (R02328, EC 2.7.7.24). Catalysed by glucose-1-phosphate thymidylyltransferase: test1122_15710.
2. dTDP-glucose => dTDP-4-oxo-6-deoxy-D-glucose. dTDP-glucose <=> dTDP-4-oxo-6-deoxy-D-glucose + H2O (R06513, EC 4.2.1.46). Catalysed by dTDP-glucose 4,6-dehydratase: test1122_07575, rfbB (test1122_15715).
3. dTDP-4-oxo-6-deoxy-D-glucose => dTDP-4-dehydro-beta-L-rhamnose. Reaction R06514. No gene is listed for this step.
4. dTDP-4-dehydro-beta-L-rhamnose => dTDP-L-rhamnose. Reaction R02777. No gene is listed for this step.

## GDP-DDmanHep biosynthesis, sedoheptulose-7P => GDP-DDmanHep (module M01028, partly present)
1. Sedoheptulose 7-phosphate <=> D-glycero-alpha-D-manno-Heptose 7-phosphate (R09769, EC 5.3.1.28). Catalysed by D-sedoheptulose 7-phosphate isomerase: test1122_07610.
2. D-glycero-alpha-D-manno-Heptose 7-phosphate => D-glycero-alpha-D-manno-Heptose 1,7-bisphosphate. Reaction R09770. No gene is listed for this step.
3. D-glycero-alpha-D-manno-Heptose 1,7-bisphosphate => D-glycero-alpha-D-manno-Heptose 1-phosphate. D-glycero-alpha-D-manno-Heptose 1,7-bisphosphate + H2O <=> D-glycero-alpha-D-manno-Heptose 1-phosphate + Orthophosphate (R09771, EC 3.1.3.83). Catalysed by D-glycero-D-manno-heptose 1,7-bisphosphate phosphatase: test1122_07630.
4. D-glycero-alpha-D-manno-Heptose 1-phosphate => GDP-D-glycero-alpha-D-manno-heptose. Reaction R09772. No gene is listed for this step.

## Further reactions
UDP-glucose => UDP-glucuronate. UDP-glucose + H2O + 2 NAD+ <=> UDP-glucuronate + 2 NADH + 2 H+ (R00286, EC 1.1.1.22). Catalysed by UDPglucose 6-dehydrogenase: test1122_08680.
N-Acetyl-D-mannosamine 6-phosphate <=> N-Acetylneuraminate 9-phosphate. N-Acetylneuraminate 9-phosphate + Orthophosphate <=> N-Acetyl-D-mannosamine 6-phosphate + Phosphoenolpyruvate + H2O (R04435, EC 2.5.1.56). Catalysed by N-acetylneuraminate synthase: test1122_17165.
UDP-N-acetyl-alpha-D-glucosamine => UDP-N-acetyl-2-amino-2-deoxy-D-glucuronate. UDP-N-acetyl-alpha-D-glucosamine + 2 NAD+ + H2O <=> UDP-N-acetyl-2-amino-2-deoxy-D-glucuronate + 2 NADH + 2 H+ (R00421, EC 1.1.1.136). Catalysed by UDP-N-acetyl-D-glucosamine dehydrogenase: test1122_16590.
N-Acetyl-D-mannosamine => N-Acetylneuraminate. N-Acetylneuraminate + Orthophosphate <=> N-Acetyl-D-mannosamine + Phosphoenolpyruvate + H2O (R01804, EC 2.5.1.56). Catalysed by N-acetylneuraminate synthase: test1122_17165.
D-Mannose 1-phosphate <=> GDP-mannose. GTP + D-Mannose 1-phosphate <=> Diphosphate + GDP-mannose (R00885, EC 2.7.7.13). Catalysed by mannose-1-phosphate guanylyltransferase: test1122_08630; mannose-1-phosphate guanylyltransferase / phosphomannomutase: test1122_25735.
D-Glucose 1-phosphate <=> UDP-glucose. UTP + D-Glucose 1-phosphate <=> Diphosphate + UDP-glucose (R00289, EC 2.7.7.9). Catalysed by UTP--glucose-1-phosphate uridylyltransferase: galU (test1122_09300).
N-Acetyl-alpha-D-glucosamine 1-phosphate => UDP-N-acetyl-alpha-D-glucosamine. UTP + N-Acetyl-alpha-D-glucosamine 1-phosphate <=> Diphosphate + UDP-N-acetyl-alpha-D-glucosamine (R00416, EC 2.7.7.23). Catalysed by bifunctional UDP-N-acetylglucosamine pyrophosphorylase / glucosamine-1-phosphate N-acetyltransferase: glmU (test1122_09025).
